Ergotamine Mechanism of Action Action Pathway (SMP0127000)

Organism: Homo sapiens
Category: Metabolite Pathway / Drug Action

Description
Ergotamine is an alpha-1 selective adrenergic agonist vasoconstrictor used to treat migraines with or without aura and cluster headaches. Ergotamine acts on migraine by one of two proposed mechanisms: 1) activation of 5-HT1D receptors located on intracranial blood vessels, including those on arterio-venous anastomoses, leads to vasoconstriction, which correlates with the relief of migraine headache, and 2) activation of 5-HT1D receptors on sensory nerve endings of the trigeminal system results in the inhibition of pro-inflammatory neuropeptide release.

Reactions among these elements
1. Adenosine triphosphate => cAMP + Pyrophosphate; catalysed by Adenylyl cyclase complex (ADCY1, ADCY2, ADCY3, ADCY5, ADCY6, ADCY7, ADCY8, ADCY9, ADCY4)

Proteins
Myosin light chain kinase, smooth muscle (MYLK, Q15746); 5-hydroxytryptamine receptor 1B (HTR1B, P28222); Guanine nucleotide-binding protein G(i) subunit alpha-1 (GNAI1, P63096); Guanine nucleotide-binding protein G(I)/G(S)/G(T) subunit beta-1 (GNB1, P62873); Adenylate cyclase type 5 (ADCY5, O95622); Myosin light chain 3 (MYL3, P08590); Voltage-dependent P/Q-type calcium channel subunit alpha-1A (CACNA1A, O00555); Voltage-dependent L-type calcium channel subunit beta-1 (CACNB1, Q02641); Voltage-dependent calcium channel subunit alpha-2/delta-2 (CACNA2D2, Q9NY47); Serine/threonine-protein phosphatase PP1-beta catalytic subunit (PPP1CB, P62140); Calmodulin-1 (CALM1, P0DP23); Calmodulin; Kinase

Genes in the diagram
GNG2, PRKAR1A, PRKAR2A

Compounds and other labels in the diagram
Activation; Adenosine triphosphate; Calcium; Ergotamine; Magnesium; Manganese; Protein kinase A; Pyrophosphate

References
PMID 29126136, PMID 31985952, PMID 32119394, PMID 32310413, PMID 3417683, PMID 3357795, PMID 2789520, PMID 10198165, PMID 8575746, PMID 9160829, PMID 6385987, PMID 7925473, PMID 12508121, PMID 24482543, PMID 12853948